Organism: Lachnoclostridium phytofermentans ISDg. Proteins placed by automatic annotation (unreviewed entries).

Member: phosphate propanoyltransferase (EC 2.3.1.222). Genes: Cphy_2639 (A9KMY9), Cphy_1429 (A9KPE2)
  propanoyl-CoA + phosphate = propanoyl phosphate + CoA [RHEA:28046]

Pathway: 1,2-propanediol degradation (polyol metabolism) in Lachnoclostridium phytofermentans ISDg.
